Organism: Solanum tuberosum
Source: MapMan bin assignment (PLAZA 5.0)

Genes assigned to this bin (1):
- LOC102581220 (transaldolase)

MapMan bin: Enzyme classification > EC_2 transferases > EC_2.2 transferase transferring aldehyde or ketonic group
Identifier: 50.2.2
Parent bin: Enzyme classification > EC_2 transferases
